A KEGG organism pathway
Organism: Leishmania mexicana (Eukaryotes > Protists > Euglenozoa > Kinetoplasts)
Genes are placed on KEGG's reference pathway by orthology. The organism may not use every step.
Only part of this genome's gene assignments is listed here.

Reactions:
- Acetyl-[acyl-carrier protein] + Malonyl-[acyl-carrier protein] => Acetoacetyl-[acp]. Acetyl-[acyl-carrier protein] + Malonyl-[acyl-carrier protein] <=> Acetoacetyl-[acp] + CO2 + Acyl-carrier protein (R04355, EC 2.3.1.179). Catalysed by 3-oxoacyl-[acyl-carrier-protein] synthase II: LMXM_32_2720.
- Acetoacetyl-[acp] <=> (3R)-3-Hydroxybutanoyl-[acyl-carrier protein]. (3R)-3-Hydroxybutanoyl-[acyl-carrier protein] + NADP+ <=> Acetoacetyl-[acp] + NADPH + H+ (R04533, EC 1.1.1.100). Catalysed by 3-oxoacyl-[acyl-carrier protein] reductase: LMXM_27_2440.
- But-2-enoyl-[acyl-carrier protein] <=> Butyryl-[acp]. Butyryl-[acp] + NAD+ <=> But-2-enoyl-[acyl-carrier protein] + NADH + H+ (R04429, EC 1.3.1.9). Catalysed by enoyl-[acyl-carrier protein] reductase II: LMXM_33_0610.
- Butyryl-[acp] + Malonyl-[acyl-carrier protein] => 3-Oxohexanoyl-[acp]. Butyryl-[acp] + Malonyl-[acyl-carrier protein] <=> 3-Oxohexanoyl-[acp] + CO2 + Acyl-carrier protein (R04952, EC 2.3.1.179). Catalysed by 3-oxoacyl-[acyl-carrier-protein] synthase II: LMXM_32_2720.
- 3-Oxohexanoyl-[acp] <=> (3R)-3-Hydroxyhexanoyl-[acyl-carrier protein]. (3R)-3-Hydroxyhexanoyl-[acyl-carrier protein] + NADP+ <=> 3-Oxohexanoyl-[acp] + NADPH + H+ (R04953, EC 1.1.1.100). Catalysed by 3-oxoacyl-[acyl-carrier protein] reductase: LMXM_27_2440.
- trans-Hex-2-enoyl-[acp] <=> Hexanoyl-[acp]. Hexanoyl-[acp] + NAD+ <=> trans-Hex-2-enoyl-[acp] + NADH + H+ (R04955, EC 1.3.1.9). Catalysed by enoyl-[acyl-carrier protein] reductase II: LMXM_33_0610.
- Hexanoyl-[acp] + Malonyl-[acyl-carrier protein] => 3-Oxooctanoyl-[acp]. Hexanoyl-[acp] + Malonyl-[acyl-carrier protein] <=> 3-Oxooctanoyl-[acp] + CO2 + Acyl-carrier protein (R04957, EC 2.3.1.179). Catalysed by 3-oxoacyl-[acyl-carrier-protein] synthase II: LMXM_32_2720.
- 3-Oxooctanoyl-[acp] <=> (3R)-3-Hydroxyoctanoyl-[acyl-carrier protein]. (3R)-3-Hydroxyoctanoyl-[acyl-carrier protein] + NADP+ <=> 3-Oxooctanoyl-[acp] + NADPH + H+ (R04536, EC 1.1.1.100). Catalysed by 3-oxoacyl-[acyl-carrier protein] reductase: LMXM_27_2440.
- trans-Oct-2-enoyl-[acp] <=> Octanoyl-[acp]. Octanoyl-[acp] + NAD+ <=> trans-Oct-2-enoyl-[acp] + NADH + H+ (R04958, EC 1.3.1.9). Catalysed by enoyl-[acyl-carrier protein] reductase II: LMXM_33_0610.
- Octanoyl-[acp] + Malonyl-[acyl-carrier protein] => 3-Oxodecanoyl-[acp]. Octanoyl-[acp] + Malonyl-[acyl-carrier protein] <=> 3-Oxodecanoyl-[acp] + CO2 + Acyl-carrier protein (R04960, EC 2.3.1.179). Catalysed by 3-oxoacyl-[acyl-carrier-protein] synthase II: LMXM_32_2720.
- 3-Oxodecanoyl-[acp] <=> (3R)-3-Hydroxydecanoyl-[acyl-carrier protein]. (3R)-3-Hydroxydecanoyl-[acyl-carrier protein] + NADP+ <=> 3-Oxodecanoyl-[acp] + NADPH (R04534, EC 1.1.1.100). Catalysed by 3-oxoacyl-[acyl-carrier protein] reductase: LMXM_27_2440.
- trans-Dec-2-enoyl-[acp] <=> Decanoyl-[acp]. Decanoyl-[acp] + NAD+ <=> trans-Dec-2-enoyl-[acp] + NADH + H+ (R04961, EC 1.3.1.9). Catalysed by enoyl-[acyl-carrier protein] reductase II: LMXM_33_0610.
- Decanoyl-[acp] + Malonyl-[acyl-carrier protein] => 3-Oxododecanoyl-[acp]. Decanoyl-[acp] + Malonyl-[acyl-carrier protein] <=> 3-Oxododecanoyl-[acp] + CO2 + Acyl-carrier protein (R04963, EC 2.3.1.179). Catalysed by 3-oxoacyl-[acyl-carrier-protein] synthase II: LMXM_32_2720.
- 3-Oxododecanoyl-[acp] <=> (3R)-3-Hydroxydodecanoyl-[acyl-carrier protein]. (3R)-3-Hydroxydodecanoyl-[acyl-carrier protein] + NADP+ <=> 3-Oxododecanoyl-[acp] + NADPH + H+ (R04964, EC 1.1.1.100). Catalysed by 3-oxoacyl-[acyl-carrier protein] reductase: LMXM_27_2440.
- trans-Dodec-2-enoyl-[acp] <=> Dodecanoyl-[acyl-carrier protein]. Dodecanoyl-[acyl-carrier protein] + NAD+ <=> trans-Dodec-2-enoyl-[acp] + NADH + H+ (R04724, EC 1.3.1.9). Catalysed by enoyl-[acyl-carrier protein] reductase II: LMXM_33_0610.
- Dodecanoyl-[acyl-carrier protein] + Malonyl-[acyl-carrier protein] => 3-Oxotetradecanoyl-[acp]. Dodecanoyl-[acyl-carrier protein] + Malonyl-[acyl-carrier protein] <=> 3-Oxotetradecanoyl-[acp] + CO2 + Acyl-carrier protein (R04726, EC 2.3.1.179). Catalysed by 3-oxoacyl-[acyl-carrier-protein] synthase II: LMXM_32_2720.
- 3-Oxotetradecanoyl-[acp] <=> (3R)-3-Hydroxytetradecanoyl-[acyl-carrier protein]. (3R)-3-Hydroxytetradecanoyl-[acyl-carrier protein] + NADP+ <=> 3-Oxotetradecanoyl-[acp] + NADPH + H+ (R04566, EC 1.1.1.100). Catalysed by 3-oxoacyl-[acyl-carrier protein] reductase: LMXM_27_2440.
- trans-Tetradec-2-enoyl-[acp] <=> Tetradecanoyl-[acp]. Tetradecanoyl-[acp] + NAD+ <=> trans-Tetradec-2-enoyl-[acp] + NADH + H+ (R04966, EC 1.3.1.9). Catalysed by enoyl-[acyl-carrier protein] reductase II: LMXM_33_0610.
- Tetradecanoyl-[acp] + Malonyl-[acyl-carrier protein] => 3-Oxohexadecanoyl-[acp]. Tetradecanoyl-[acp] + Malonyl-[acyl-carrier protein] <=> 3-Oxohexadecanoyl-[acp] + CO2 + Acyl-carrier protein (R04968, EC 2.3.1.179). Catalysed by 3-oxoacyl-[acyl-carrier-protein] synthase II: LMXM_32_2720.
- 3-Oxohexadecanoyl-[acp] <=> (3R)-3-Hydroxypalmitoyl-[acyl-carrier protein]. (3R)-3-Hydroxypalmitoyl-[acyl-carrier protein] + NADP+ <=> 3-Oxohexadecanoyl-[acp] + NADPH + H+ (R04543, EC 1.1.1.100). Catalysed by 3-oxoacyl-[acyl-carrier protein] reductase: LMXM_27_2440.
- trans-Hexadec-2-enoyl-[acp] <=> Hexadecanoyl-[acp]. Hexadecanoyl-[acp] + NAD+ <=> trans-Hexadec-2-enoyl-[acp] + NADH + H+ (R04969, EC 1.3.1.9). Catalysed by enoyl-[acyl-carrier protein] reductase II: LMXM_33_0610.
- Acetyl-CoA <=> Malonyl-CoA. ATP + Acetyl-CoA + HCO3- <=> ADP + Orthophosphate + Malonyl-CoA (R00742, EC 6.4.1.2). Catalysed by acetyl-CoA carboxylase / biotin carboxylase 1: LMXM_30_2970.
- Hexadecanoic acid => Palmitoyl-CoA. ATP + Hexadecanoic acid + CoA <=> AMP + Palmitoyl-CoA + Diphosphate (R01280, EC 6.2.1.3). Catalysed by long-chain-fatty-acid---CoA ligase: LMXM_01_0470, LMXM_01_0490, LMXM_01_0500, LMXM_01_0520, LMXM_01_0530, LMXM_03_0230, LMXM_13_0420.
- Acyl-[acyl-carrier protein] + Malonyl-[acyl-carrier protein] => 3-Oxoacyl-[acyl-carrier protein]. Acyl-[acyl-carrier protein] + Malonyl-[acyl-carrier protein] <=> 3-Oxoacyl-[acyl-carrier protein] + CO2 + Acyl-carrier protein (R02768, EC 2.3.1.179). Catalysed by 3-oxoacyl-[acyl-carrier-protein] synthase II: LMXM_32_2720.
- 3-Oxoacyl-[acyl-carrier protein] <=> (3R)-3-Hydroxyacyl-[acyl-carrier protein]. (3R)-3-Hydroxyacyl-[acyl-carrier protein] + NADP+ <=> 3-Oxoacyl-[acyl-carrier protein] + NADPH + H+ (R02767, EC 1.1.1.100). Catalysed by 3-oxoacyl-[acyl-carrier protein] reductase: LMXM_27_2440.
- trans-2,3-Dehydroacyl-[acyl-carrier protein] <=> Acyl-[acyl-carrier protein]. Acyl-[acyl-carrier protein] + NAD+ <=> trans-2,3-Dehydroacyl-[acyl-carrier protein] + NADH + H+ (R01403, EC 1.3.1.9). Catalysed by enoyl-[acyl-carrier protein] reductase II: LMXM_33_0610.
- Hexadecanoyl-[acp] + Malonyl-[acyl-carrier protein] => 3-Oxostearoyl-[acp]. Hexadecanoyl-[acp] + Malonyl-[acyl-carrier protein] <=> 3-Oxostearoyl-[acp] + Acyl-carrier protein + CO2 (R07762, EC 2.3.1.179). Catalysed by 3-oxoacyl-[acyl-carrier-protein] synthase II: LMXM_32_2720.
- 3-Oxostearoyl-[acp] <=> (3R)-3-Hydroxyoctadecanoyl-[acyl-carrier protein]. 3-Oxostearoyl-[acp] + NADPH + H+ <=> (3R)-3-Hydroxyoctadecanoyl-[acyl-carrier protein] + NADP+ (R07763, EC 1.1.1.100). Catalysed by 3-oxoacyl-[acyl-carrier protein] reductase: LMXM_27_2440.
- (2E)-Octadecenoyl-[acp] <=> Octadecanoyl-[acyl-carrier protein]. (2E)-Octadecenoyl-[acp] + NADH + H+ <=> Octadecanoyl-[acyl-carrier protein] + NAD+ (R07765, EC 1.3.1.9). Catalysed by enoyl-[acyl-carrier protein] reductase II: LMXM_33_0610.
- Long-chain fatty acid => Long-chain acyl-CoA. ATP + Long-chain fatty acid + CoA <=> AMP + Diphosphate + Long-chain acyl-CoA (R00390, EC 6.2.1.3). Catalysed by long-chain-fatty-acid---CoA ligase: LMXM_01_0470, LMXM_01_0490, LMXM_01_0500, LMXM_01_0520, LMXM_01_0530, LMXM_03_0230, LMXM_13_0420.

This pathway is Fatty acid biosynthesis - Leishmania mexicana.
KEGG pathway lmi00061
Class: Metabolism > Lipid metabolism

Modules complete in this genome:
- beta-Oxidation, acyl-CoA synthesis (M00086)
